Nutrient uptake > metal homeostasis > iron > regulation > iron homeostasis regulator (POPEYE)
Carica papaya, MapMan bin assignment (PLAZA 5.0)

Identifier: 25.4.2.1.4
Parent bin: Nutrient uptake > metal homeostasis > iron > regulation

Genes assigned to this bin (3):
- Cpa.g.c30141.2
- Cpa.g.sc17.155
- Cpa.g.sc6.255
